Organism: Zea mays Il14H
Source: MaizeGDB_E2P2_Il14H E2P2 pathway table (computationally predicted pathway/genome database)

Reaction steps:
1. thiamine + ATP => H+ + thiamine diphosphate + AMP (EC 2.7.6.2)
   enzyme: thiamine diphosphokinase, encoded by Zm00028ab134640, Zm00028ab145610, Zm00028ab293220, Zm00028ab317870

Genes (4): Zm00028ab134640, Zm00028ab145610, Zm00028ab293220, Zm00028ab317870

The pathway described above is: thiamine salvage III

Identifier: PWY-6898
Synonyms: thiamin salvage III
Pathway class: Thiamine Diphosphate Salvage
Evidence in the reference record: computational
